Organism: Populus alba x Populus glandulosa

Ligands in cell-cell communication lists:
- Pag.A14G000881.3.v3.1: listed by PlantPhoneDB; from orthologs
- Pag.A14G000881.5.v3.1: listed by PlantPhoneDB; from orthologs
- Pag.A14G001287.1.v3.1: listed by PlantPhoneDB; from orthologs
- Pag.B14G001218.1.v3.1: listed by PlantPhoneDB; from orthologs

Receptor: Pag.A10G002240.2.v3.1